L-alanine degradation via transaminase pathway in Oreochromis niloticus

Class: Amino-acid degradation. Proteins placed by automatic annotation (unreviewed entries).

Sub-pathway: pyruvate from L-alanine
Step 1 of 1: alanine transaminase (EC 2.6.1.2). Genes: gpt (I3JS92), LOC100703768 (I3JTA4), si:ch211-217a12.1 (I3KAH2), LOC102082087 (I3KTS0), LOC100710799 (I3KTS2)
  L-alanine + 2-oxoglutarate = pyruvate + L-glutamate [RHEA:19453]
